Organism: Davidia involucrata
Source: MapMan bin assignment (PLAZA 5.0)

Genes assigned to this bin (31):
Dinv13943, Dinv22794, Dinv14209, Dinv31742, Dinv38046, Dinv17081, Dinv41606, Dinv32328, Dinv04838, Dinv08594, Dinv44538, Dinv08409, Dinv28216, Dinv25323, Dinv30508, Dinv22793, Dinv21701, Dinv32917, Dinv34771, Dinv12741, Dinv12271, Dinv12320, Dinv36068, Dinv17082, Dinv30250,
Dinv36634, Dinv25250, Dinv11380, Dinv12321, Dinv13997, Dinv11382

MapMan bin: RNA biosynthesis > transcriptional regulation > transcription factor (OFP)
Identifier: 15.5.35
Parent bin: RNA biosynthesis > transcriptional regulation
